Organism: Asparagus officinalis. Proteins placed by automatic annotation (unreviewed entries).

Sub-pathway: succinate from succinyl-CoA (ligase route)
Step 1 of 1: succinate--CoA ligase (ADP-forming) (EC 6.2.1.5). Genes: A4U43_C07F38670 (A0A5P1EI68), A4U43_C04F1180 (A0A5P1EY19), A4U43_C05F23280 (A0A5P1EY54)
  succinate + ATP + CoA = succinyl-CoA + ADP + phosphate [RHEA:17661]

Sub-pathway: fumarate from succinate (eukaryal route)
Step 1 of 1: succinate dehydrogenase (EC 1.3.5.1). Genes: A4U43_C07F31510 (A0A5P1EGN0)
  a quinone + succinate = fumarate + a quinol [RHEA:40523]

Not placed at a step:
Other members. Genes: A4U43_C10F19330 (A0A5P1E411), A4U43_C01F20030 (A0A5P1FQR5)

Pathway: tricarboxylic acid cycle (carbohydrate metabolism) in Asparagus officinalis.
